Aminoacyl-tRNA biosynthesis - Pelobacter propionicus
KEGG pathway ppd00970
Organism: Pelobacter propionicus (Prokaryotes > Bacteria > Thermodesulfobacteriota > Pelobacter)
Genes are placed on KEGG's reference pathway by orthology. The organism may not use every step.
Class: Genetic Information Processing > Translation

[Reactions]
L-Tyrosine => L-Tyrosyl-tRNA(Tyr). ATP + L-Tyrosine + tRNA(Tyr) <=> AMP + Diphosphate + L-Tyrosyl-tRNA(Tyr) (R02918, EC 6.1.1.1). Catalysed by tyrosyl-tRNA synthetase: Ppro_3310.
L-Alanine => L-Alanyl-tRNA. ATP + L-Alanine + tRNA(Ala) <=> AMP + Diphosphate + L-Alanyl-tRNA (R03038, EC 6.1.1.7). Catalysed by alanyl-tRNA synthetase: Ppro_3176.
L-Arginine => L-Arginyl-tRNA(Arg). ATP + L-Arginine + tRNA(Arg) <=> AMP + Diphosphate + L-Arginyl-tRNA(Arg) (R03646, EC 6.1.1.19). Catalysed by arginyl-tRNA synthetase: Ppro_1019.
L-Asparagine => L-Asparaginyl-tRNA(Asn). ATP + L-Asparagine + tRNA(Asn) <=> AMP + Diphosphate + L-Asparaginyl-tRNA(Asn) (R03648, EC 6.1.1.22). Catalysed by asparaginyl-tRNA synthetase: Ppro_1706.
L-Asparaginyl-tRNA(Asn) => L-Aspartyl-tRNA(Asn). L-Asparaginyl-tRNA(Asn) + L-Glutamate + Orthophosphate + ADP <=> L-Aspartyl-tRNA(Asn) + L-Glutamine + ATP + H2O (R04212, EC 6.3.5.6). Catalysed by aspartyl-tRNA(Asn)/glutamyl-tRNA(Gln) amidotransferase subunit A: Ppro_3088; aspartyl-tRNA(Asn)/glutamyl-tRNA(Gln) amidotransferase subunit B: Ppro_3089; aspartyl-tRNA(Asn)/glutamyl-tRNA(Gln) amidotransferase subunit C: Ppro_3087.
L-Cysteine => L-Cysteinyl-tRNA(Cys). ATP + L-Cysteine + tRNA(Cys) <=> AMP + Diphosphate + L-Cysteinyl-tRNA(Cys) (R03650, EC 6.1.1.16). Catalysed by cysteinyl-tRNA synthetase: Ppro_0031.
L-Glutamine => Glutaminyl-tRNA. ATP + L-Glutamine + tRNA(Gln) <=> AMP + Diphosphate + Glutaminyl-tRNA (R03652, EC 6.1.1.18). Catalysed by glutaminyl-tRNA synthetase: Ppro_1725.
Glutaminyl-tRNA => L-Glutamyl-tRNA(Gln). Glutaminyl-tRNA + L-Glutamate + Orthophosphate + ADP <=> L-Glutamyl-tRNA(Gln) + L-Glutamine + ATP + H2O (R03905, EC 6.3.5.7). Catalysed by aspartyl-tRNA(Asn)/glutamyl-tRNA(Gln) amidotransferase subunit A: Ppro_3088; aspartyl-tRNA(Asn)/glutamyl-tRNA(Gln) amidotransferase subunit B: Ppro_3089; aspartyl-tRNA(Asn)/glutamyl-tRNA(Gln) amidotransferase subunit C: Ppro_3087.
Glycine => Glycyl-tRNA(Gly). ATP + Glycine + tRNA(Gly) <=> AMP + Diphosphate + Glycyl-tRNA(Gly) (R03654, EC 6.1.1.14). Catalysed by glycyl-tRNA synthetase alpha chain: Ppro_3060; glycyl-tRNA synthetase beta chain: Ppro_3059.
L-Histidine => L-Histidyl-tRNA(His). ATP + L-Histidine + tRNA(His) <=> AMP + Diphosphate + L-Histidyl-tRNA(His) (R03655, EC 6.1.1.21). Catalysed by histidyl-tRNA synthetase: Ppro_1381.
L-Isoleucine => L-Isoleucyl-tRNA(Ile). ATP + L-Isoleucine + tRNA(Ile) <=> AMP + Diphosphate + L-Isoleucyl-tRNA(Ile) (R03656, EC 6.1.1.5). Catalysed by isoleucyl-tRNA synthetase: Ppro_3596.
L-Leucine => L-Leucyl-tRNA. ATP + L-Leucine + tRNA(Leu) <=> AMP + Diphosphate + L-Leucyl-tRNA (R03657, EC 6.1.1.4). Catalysed by leucyl-tRNA synthetase: Ppro_1731.
L-Lysine => L-Lysyl-tRNA. ATP + L-Lysine + tRNA(Lys) <=> AMP + Diphosphate + L-Lysyl-tRNA (R03658, EC 6.1.1.6). Catalysed by lysyl-tRNA synthetase, class II: Ppro_3014.
L-Methionine => L-Methionyl-tRNA. ATP + L-Methionine + tRNA(Met) <=> AMP + Diphosphate + L-Methionyl-tRNA (R03659, EC 6.1.1.10). Catalysed by methionyl-tRNA synthetase: Ppro_1662.
L-Methionyl-tRNA + 10-Formyltetrahydrofolate <=> Tetrahydrofolate + N-Formylmethionyl-tRNA (R03940, EC 2.1.2.9). Catalysed by methionyl-tRNA formyltransferase: Ppro_0055, Ppro_0513.
L-Phenylalanine => L-Phenylalanyl-tRNA(Phe). ATP + L-Phenylalanine + tRNA(Phe) <=> AMP + Diphosphate + L-Phenylalanyl-tRNA(Phe) (R03660, EC 6.1.1.20). Catalysed by phenylalanyl-tRNA synthetase alpha chain: Ppro_2304; phenylalanyl-tRNA synthetase beta chain: Ppro_2303.
L-Proline => L-Prolyl-tRNA(Pro). ATP + L-Proline + tRNA(Pro) <=> AMP + Diphosphate + L-Prolyl-tRNA(Pro) (R03661, EC 6.1.1.15). Catalysed by prolyl-tRNA synthetase: Ppro_1753.
L-Serine => L-Seryl-tRNA(Ser). ATP + L-Serine + tRNA(Ser) <=> AMP + Diphosphate + L-Seryl-tRNA(Ser) (R03662, EC 6.1.1.11). Catalysed by seryl-tRNA synthetase: Ppro_0616.
L-Threonine => L-Threonyl-tRNA(Thr). ATP + L-Threonine + tRNA(Thr) <=> AMP + Diphosphate + L-Threonyl-tRNA(Thr) (R03663, EC 6.1.1.3). Catalysed by threonyl-tRNA synthetase: Ppro_2308.
L-Tryptophan => L-Tryptophanyl-tRNA(Trp). ATP + L-Tryptophan + tRNA(Trp) <=> AMP + Diphosphate + L-Tryptophanyl-tRNA(Trp) (R03664, EC 6.1.1.2). Catalysed by tryptophanyl-tRNA synthetase: Ppro_0579, Ppro_1687.
L-Valine => L-Valyl-tRNA(Val). ATP + L-Valine + tRNA(Val) <=> AMP + Diphosphate + L-Valyl-tRNA(Val) (R03665, EC 6.1.1.9). Catalysed by valyl-tRNA synthetase: Ppro_1580.
L-Aspartate => L-Aspartyl-tRNA(Asp). tRNA(Asp) + L-Aspartate + ATP <=> L-Aspartyl-tRNA(Asp) + Diphosphate + AMP (R05577, EC 6.1.1.12). Catalysed by aspartyl-tRNA synthetase: Ppro_2329.
L-Glutamate => L-Glutamyl-tRNA(Glu). tRNA(Glu) + L-Glutamate + ATP <=> L-Glutamyl-tRNA(Glu) + Diphosphate + AMP (R05578, EC 6.1.1.17). Catalysed by glutamyl-tRNA synthetase: Ppro_3484.
L-Serine => L-Seryl-tRNA(Sec). ATP + L-Serine + tRNA(Sec) <=> AMP + Diphosphate + L-Seryl-tRNA(Sec) (R08218, EC 6.1.1.11). Catalysed by seryl-tRNA synthetase: Ppro_0616.

[Other genes on the map]
Ppro_R0023: tRNA-Ala [K14218]
Ppro_R0034: tRNA-Ala [K14218]
Ppro_R0052: tRNA-Ala [K14218]
Ppro_R0062: tRNA-Ala [K14218]
Ppro_R0004: tRNA-Ala [K14218]
Ppro_R0042: tRNA-Ala [K14218]
Ppro_R0055: tRNA-Arg [K14219]
Ppro_R0015: tRNA-Arg [K14219]
Ppro_R0046: tRNA-Arg [K14219]
Ppro_R0057: tRNA-Arg [K14219]
Ppro_R0043: tRNA-Arg [K14219]
Ppro_R0068: tRNA-Asn [K14220]
Ppro_R0017: tRNA-Asp [K14221]
Ppro_R0019: tRNA-Asp [K14221]
Ppro_R0056: tRNA-Cys [K14222]
Ppro_R0039: tRNA-Gln [K14223]
Ppro_R0012: tRNA-Gln [K14223]
Ppro_R0067: tRNA-Glu [K14224]
Ppro_R0048: tRNA-Gly [K14225]
Ppro_R0047: tRNA-Gly [K14225]
Ppro_R0009: tRNA-Gly [K14225]
Ppro_R0038: tRNA-His [K14226]
Ppro_R0022: tRNA-Ile [K14227]
Ppro_R0063: tRNA-Ile [K14227]
Ppro_R0053: tRNA-Ile [K14227]
Ppro_R0033: tRNA-Ile [K14227]
Ppro_R0003: tRNA-Leu [K14228]
Ppro_R0041: tRNA-Leu [K14228]
Ppro_R0020: tRNA-Leu [K14228]
Ppro_R0029: tRNA-Leu [K14228]
Ppro_R0037: tRNA-Leu [K14228]
Ppro_R0065: tRNA-Lys [K14229]
Ppro_R0066: tRNA-Lys [K14229]
Ppro_R0014: tRNA-Met [K14230]
Ppro_R0049: tRNA-Met [K14230]
Ppro_R0070: tRNA-Met [K14230]
Ppro_R0059: tRNA-Phe [K14231]
Ppro_R0071: tRNA-Pro [K14232]
Ppro_R0044: tRNA-Pro [K14232]
Ppro_R0030: tRNA-Pro [K14232]
Ppro_R0006: tRNA-Ser [K14233]
Ppro_R0040: tRNA-Ser [K14233]
Ppro_R0058: tRNA-Ser [K14233]
Ppro_R0002: tRNA-Ser [K14233]
Ppro_R0010: tRNA-Thr [K14234]
Ppro_R0027: tRNA-Thr [K14234]
Ppro_R0028: tRNA-Thr [K14234]
Ppro_R0007: tRNA-Thr [K14234]
Ppro_R0011: tRNA-Trp [K14235]
Ppro_R0008: tRNA-Tyr [K14236]
Ppro_R0031: tRNA-Val [K14237]
Ppro_R0018: tRNA-Val [K14237]
Ppro_R0045: tRNA-Val [K14237]
